Organism: Triticum urartu
Source: WheataCyc enzyme list, placed on PMN pathways by enzyme name (computationally predicted pathway/genome database)

Reaction steps:
1. glycerone phosphate + NAD(P)H + H+ => sn-glycerol 3-phosphate + NAD(P)+ (EC 1.1.1.94)
   no enzyme is linked to this step in the database
2. an acyl-CoA + sn-glycerol 3-phosphate => a 2-lysophosphatidate + coenzyme A (EC 2.3.1.15)
   enzyme: acyl-CoA:sn-glycerol-3-phosphate 1-O-acyltransferase, encoded by TuG1812G0400002097.01, TuG1812G0700005485.01, TuG1812G0300001671.01, TuG1812S0002506600.01, TuG1812G0400003222.01, TuG1812U0000128700.01, TuG1812G0400003577.01, TuG1812G0300002555.01, TuG1812G0300002556.01, TuG1812G0200001387.01, TuG1812G0300003763.01, TuG1812G0300004125.01, TuG1812G0100002341.01, TuG1812G0100003187.01, TuG1812G0400000626.01, TuG1812G0500005667.01
3. an acyl-CoA + a 2-lysophosphatidate => a phosphatidate + coenzyme A (EC 2.3.1.51)
   enzyme: acyl-CoA:1-acyl-sn-glycerol-3-phosphate 2-O-acyltransferase, encoded by TuG1812G0100003600.01, TuG1812G0500003424.01, TuG1812G0500003677.01, TuG1812G0500003748.01, TuG1812G0100001923.01
4. CTP + a phosphatidate + H+ => a CDP-diacylglycerol + diphosphate (EC 2.7.7.41)
   enzyme: CTP:phosphatidate cytidyltransferase, encoded by TuG1812G0600000912.01, TuG1812G0100004594.01, TuG1812U0000036100.01, TuG1812G0100000249.01, TuG1812G0100000257.01, TuG1812G0300003389.01
5. a CDP-diacylglycerol + sn-glycerol 3-phosphate => CMP + a phosphatidylglycerophosphate + H+ (EC 2.7.8.5)
   enzyme: phosphatidylglycerophosphate synthase, encoded by TuG1812G0300003659.01
6. a phosphatidylglycerophosphate + H2O => a phosphatidylglycerol + phosphate (EC 3.1.3.27)
   enzyme: phosphatidylglycerophosphatase, encoded by TuG1812G0300003676.01
7. an acyl-[acyl-carrier protein] + sn-glycerol 3-phosphate => a 2-lysophosphatidate + a soluble [acyl-carrier protein] (EC 2.3.1.15)
   enzyme: acyl-acp:sn-glycerol-3-phosphate 1-O-acyltransferase, encoded by TuG1812G0400002097.01, TuG1812G0700005485.01, TuG1812G0300001671.01, TuG1812S0002506600.01, TuG1812G0400003222.01, TuG1812U0000128700.01, TuG1812G0400003577.01, TuG1812G0300002555.01, TuG1812G0300002556.01, TuG1812G0200001387.01, TuG1812G0300003763.01, TuG1812G0300004125.01, TuG1812G0100002341.01, TuG1812G0100003187.01, TuG1812G0400000626.01, TuG1812G0500005667.01
   follows step 1
8. a 2-lysophosphatidate + an acyl-[acyl-carrier protein] => a phosphatidate + a soluble [acyl-carrier protein] (EC 2.3.1.51)
   no enzyme is linked to this step in the database
9. H+ + L-serine => ethanolamine + CO2 (EC 4.1.1)
   no enzyme is linked to this step in the database
10. ethanolamine + ATP => H+ + O-phosphoethanolamine + ADP (EC 2.7.1.82)
   enzyme: ethanolamine kinase, encoded by TuG1812G0300001307.01, TuG1812G0300002883.01, TuG1812G0300003200.01
11. H+ + O-phosphoethanolamine + CTP => CDP-ethanolamine + diphosphate (EC 2.7.7.14)
   enzyme: ethanolamine-phosphate cytidylyltransferase, encoded by TuG1812G0400001314.01, TuG1812S0002562400.01, TuG1812G0500001726.01
12. a 1,2-diacyl-sn-glycerol + CDP-ethanolamine => a phosphatidylethanolamine + CMP + H+ (EC 2.7.8.1)
   enzyme: 1,2-diacyl-sn-glycerol ethanolaminephosphotransferase, encoded by TuG1812G0600000751.01, TuG1812G0700001762.01
13. a CDP-diacylglycerol + L-serine => CMP + a phosphatidylserine + H+ (EC 2.7.8.8)
   enzyme: phosphatidylserine synthase, encoded by TuG1812G0100004214.01, TuG1812G0700003929.01, TuG1812G0300000230.01
14. a phosphatidylserine + H+ => a phosphatidylethanolamine + CO2 (EC 4.1.1.65)
   enzyme: phosphatidylserine decarboxylase, encoded by TuG1812S0002194600.01, TuG1812G0300005599.01
15. choline + ATP => H+ + phosphocholine + ADP (EC 2.7.1.32)
   enzyme: choline kinase, encoded by TuG1812G0300001307.01, TuG1812G0300002883.01, TuG1812G0300003200.01
16. H+ + phosphocholine + CTP => CDP-choline + diphosphate (EC 2.7.7.15)
   enzyme: CTP:phosphocholine cytidylyltransferase, encoded by TuG1812G0700002994.01, TuG1812G0600001628.01
17. a 1,2-diacyl-sn-glycerol + CDP-choline => a phosphatidylcholine + CMP + H+ (EC 2.7.8.2)
   enzyme: diacylglycerol cholinephosphotransferase, encoded by TuG1812G0600000751.01, TuG1812G0700004118.01, TuG1812G0700005502.01, TuG1812G0700001762.01
18. S-adenosyl-L-methionine + O-phosphoethanolamine => H+ + S-adenosyl-L-homocysteine + N-methylethanolamine phosphate (EC 2.1.1.103)
   enzyme: phosphoethanolamine N-methyltransferase, encoded by TuG1812G0300003047.01, TuG1812G0100002716.01
19. S-adenosyl-L-methionine + N-methylethanolamine phosphate => H+ + N-dimethylethanolamine phosphate + S-adenosyl-L-homocysteine (EC 2.1.1.103)
   no enzyme is linked to this step in the database
20. S-adenosyl-L-methionine + N-dimethylethanolamine phosphate => H+ + phosphocholine + S-adenosyl-L-homocysteine (EC 2.1.1.103)
   no enzyme is linked to this step in the database
21. H+ + N-methylethanolamine phosphate + CTP => CDP-N-methylethanolamine + diphosphate (EC 2.7.7.57)
   no enzyme is linked to this step in the database
   follows step 18
22. CDP-N-methylethanolamine + a 1,2-diacyl-sn-glycerol => a phosphatidyl-N-methylethanolamine + CMP + H+ (EC 2.7.8)
   no enzyme is linked to this step in the database
23. S-adenosyl-L-methionine + a phosphatidyl-N-methylethanolamine => a phosphatidyl-N-dimethylethanolamine + H+ + S-adenosyl-L-homocysteine (EC 2.1.1.71)
   enzyme: phosphatidyl-N-methylethanolamine N-methyltransferase, encoded by TuG1812G0600002540.01
24. S-adenosyl-L-methionine + a phosphatidyl-N-dimethylethanolamine => a phosphatidylcholine + S-adenosyl-L-homocysteine + H+ (EC 2.1.1.71)
   no enzyme is linked to this step in the database
25. H+ + N-dimethylethanolamine phosphate + CTP => CDP-N-dimethylethanolamine + diphosphate (EC 2.7.7)
   no enzyme is linked to this step in the database
   follows step 19
26. CDP-N-dimethylethanolamine + a 1,2-diacyl-sn-glycerol => a phosphatidyl-N-dimethylethanolamine + CMP + H+ (EC 2.7.8)
   no enzyme is linked to this step in the database
27. a phosphatidylethanolamine + L-serine <=> a phosphatidylserine + ethanolamine (EC 2.7.8.29)
   no enzyme is linked to this step in the database
28. a CDP-diacylglycerol + myo-inositol => a 1-phosphatidyl-1D-myo-inositol + CMP + H+ (EC 2.7.8.11)
   enzyme: phosphatidylinositol synthase, encoded by TuG1812G0200005181.01

Genes (50): TuG1812G0400002097.01, TuG1812G0700005485.01, TuG1812G0300001671.01, TuG1812S0002506600.01, TuG1812G0400003222.01, TuG1812U0000128700.01, TuG1812G0400003577.01, TuG1812G0300002555.01, TuG1812G0300002556.01, TuG1812G0200001387.01, TuG1812G0300003763.01, TuG1812G0300004125.01, TuG1812G0100002341.01, TuG1812G0100003187.01, TuG1812G0400000626.01, TuG1812G0500005667.01, TuG1812G0100003600.01, TuG1812G0500003424.01, TuG1812G0500003677.01, TuG1812G0500003748.01, TuG1812G0100001923.01, TuG1812G0600000912.01, TuG1812G0100004594.01, TuG1812U0000036100.01, TuG1812G0100000249.01, TuG1812G0100000257.01, TuG1812G0300003389.01, TuG1812G0300003659.01, TuG1812G0300003676.01, TuG1812G0300001307.01, TuG1812G0300002883.01, TuG1812G0300003200.01, TuG1812G0400001314.01, TuG1812S0002562400.01, TuG1812G0500001726.01, TuG1812G0600000751.01, TuG1812G0700001762.01, TuG1812G0100004214.01, TuG1812G0700003929.01, TuG1812G0300000230.01, TuG1812S0002194600.01, TuG1812G0300005599.01, TuG1812G0700002994.01, TuG1812G0600001628.01, TuG1812G0700004118.01, TuG1812G0700005502.01, TuG1812G0300003047.01, TuG1812G0100002716.01, TuG1812G0600002540.01, TuG1812G0200005181.01

This is the pathway superpathway of phospholipid biosynthesis II (plants)

Identifier: PHOSLIPSYN2-PWY
Synonyms: phosphoglyceride biosynthesis
Pathway class: Phospholipid Biosynthesis
Evidence in the reference record: author statement

Summary (from the reference record of this pathway):
Phospholipids are the major structural components of biological membranes. Some phospholipids (i.e. phosphatidylinositol) also serve as important lipid-signaling molecules. In plants, phospholipids predominate extra-chloroplast membranes including the plasma membrane, mitochondria membrane, endoplasmic reticulum, and microsomal membrane, with phosphatidylcholine and phosphatidylethanolamine being the major constituents. On the other hand, glycolipids predominate chloroplast envolope and thylakoid membranes. Phosphatidylglycerol is the only phospholipid found in chloroplast thylakoids, and is critical for the structural and functional integrity of the thylakoid membranes. Phospholipids are mostly synthesized in the endoplasmic reticulum membrane. Once synthesized, they are transported to other phospholipid containing membranes. However, genetic and biochemical evidence has demonstrated that phosphatidylglycerol can be synthesized in the plastids[PMID 16774646]. In addition, mitochondria also contain enzymes for phospholipid synthesis, thus we cannot rule out the possibility that phospholipids can be synthesized there.
